3-deoxy-D-manno-octulosonate biosynthesis in Pseudomonas syringae

Class: Carbohydrate biosynthesis. Proteins placed by automatic annotation (unreviewed entries).

Sub-pathway: 3-deoxy-D-manno-octulosonate from D-ribulose 5-phosphate
Step 2 of 3: 3-deoxy-8-phosphooctulonate synthase (EC 2.5.1.55). Genes: kdsA (IV01_21155, A0A085VC18)
  D-arabinose 5-phosphate + phosphoenolpyruvate + H2O = 3-deoxy-alpha-D-manno-2-octulosonate-8-phosphate + phosphate [RHEA:14053]
